Organism: Citrus clementina
Source: MapMan bin assignment (PLAZA 5.0)

Genes assigned to this bin (6):
- LOC18043329 (cysteine-rich repeat secretory protein 11)
- LOC18052378 (cysteine-rich repeat secretory protein 12)
- LOC18031980 (cysteine-rich repeat secretory protein 3)
- LOC18046333 (cysteine-rich repeat secretory protein 3)
- LOC18048044 (cysteine-rich repeat secretory protein 15)
- LOC18039455 (cysteine-rich repeat secretory protein 60)

MapMan bin: External stimuli response > virus > virus movement > plasmodesmal protein (PDLP)
Identifier: 26.11.1.1
Parent bin: External stimuli response > virus > virus movement
